# Secondary metabolism > terpenoids > methylerythritol phosphate (MEP) pathway > 2-C-methyl-D-erythritol 2,4-cyclodiphosphate synthase

Organism: Physcomitrium patens
Source: MapMan bin assignment (PLAZA 5.0)

Genes assigned to this bin (1):
- LOC112280433 (2-C-methyl-D-erythritol 2,4-cyclodiphosphate synthase, chloroplastic)

Identifier: 9.1.2.6
Parent bin: Secondary metabolism > terpenoids > methylerythritol phosphate (MEP) pathway
